L-histidine degradation into L-glutamate in Caballeronia zhejiangensis

Class: Amino-acid degradation. Proteins placed by automatic annotation (unreviewed entries).

Sub-pathway: N-formimidoyl-L-glutamate from L-histidine
Step 1 of 3: histidine ammonia-lyase (EC 4.3.1.3). Genes: hutH (BG60_36715, A0A656QK68)
  L-histidine = trans-urocanate + NH4(+) [RHEA:21232]
Step 2 of 3: urocanate hydratase (EC 4.2.1.49). Genes: hutU (BG60_36820, A0A656QK33)
  4-imidazolone-5-propanoate = trans-urocanate + H2O [RHEA:13101]
Step 3 of 3: imidazolonepropionase (EC 3.5.2.7). Genes: hutI (BG60_36815, A0A656QJM0)
  4-imidazolone-5-propanoate + H2O = N-formimidoyl-L-glutamate [RHEA:23660]
